Transport in Pseudosphingobacterium domesticum DSM 18733
Subsystem of EMBL GEMs Pseudosphingobacterium domesticum DSM 18733, a genome-scale metabolic model of Pseudosphingobacterium domesticum DSM 18733. It holds 72 reactions and 49 genes.
The model file names no subsystems; reactions are grouped by the subsystem or pathway that their identifiers have in BiGG, VMH, KEGG or MetaCyc, so a group may be only a fragment of its pathway.

1. 2 Phosphoglycolate transport inout via proton symport (2PGLYCt6)
   H+ [extracellular space] + 2-Phosphoglycolate [extracellular space] <=> 2-Phosphoglycolate [cytosol] + H+ [cytosol]

2. L arabinitol transport via passive diffusion (ABTt_1)
   L Arabinitol [extracellular space] <=> L Arabinitol [cytosol]

3. Adenosine transport in via proton symport (ADNt2)
   Adenosine [extracellular space] + H+ [extracellular space] => Adenosine [cytosol] + H+ [cytosol]
   Genes: WP_093324205.1

4. Agmatine/putrescine antiporter (periplasm) (AGMPTRCtpp)
   Putrescine [cytosol] + Agmatine [periplasm] <=> Agmatine [cytosol] + Putrescine [periplasm]
   Genes: WP_093319308.1

5. L-arabinose transport via proton symport (ARBt2r)
   L-Arabinose [extracellular space] + H+ [extracellular space] <=> L-Arabinose [cytosol] + H+ [cytosol]
   Genes: WP_093317348.1 or WP_093319468.1

6. L aspartate reversible transport via proton symport (ASPt2r)
   L-Aspartate [extracellular space] + H+ [extracellular space] <=> L-Aspartate [cytosol] + H+ [cytosol]
   Genes: WP_093317699.1

7. Cadmium transport out via ABC system (CD2abc1), EC 3.6.3.46
   ATP [cytosol] + Cadmium [cytosol] + H2O [cytosol] => ADP [cytosol] + H+ [cytosol] + Phosphate [cytosol] + Cadmium [extracellular space]
   Genes: WP_093318663.1

8. Choline transport via ABC system (CHLabc)
   ATP [cytosol] + H2O [cytosol] + Choline [extracellular space] => ADP [cytosol] + Choline [cytosol] + H+ [cytosol] + Phosphate [cytosol]
   Genes: WP_093316277.1 and WP_093317653.1

9. Cobalt (Co+2) transport via diffusion (extracellular to cytoplasm) (COBALTt5)
   Co2+ [cytosol] <=> Co2+ [extracellular space]

10. L-carnitine transport via ABC system (CRNabc)
   ATP [cytosol] + H2O [cytosol] + L-Carnitine [extracellular space] => ADP [cytosol] + L-Carnitine [cytosol] + H+ [cytosol] + Phosphate [cytosol]
   Genes: WP_093316277.1 and WP_093317653.1

11. Cytosine transport in via proton symport (CSNt2)
   Cytosine [extracellular space] + H+ [extracellular space] => Cytosine [cytosol] + H+ [cytosol]

12. Cytidine transport in via proton symport (CYTDt2)
   Cytidine [extracellular space] + H+ [extracellular space] => Cytidine [cytosol] + H+ [cytosol]
   Genes: WP_093324205.1

13. Diacetyl transport out via proton antiport (DACTt3)
   H+ [extracellular space] + Diacetyl [cytosol] => H+ [cytosol] + Diacetyl [extracellular space]

14. D-alanine transport via proton symport (DALAt2r)
   D-Alanine [extracellular space] + H+ [extracellular space] <=> D-Alanine [cytosol] + H+ [cytosol]
   Genes: WP_093323372.1

15. Dodecanoate transport via proton symport (DDCAt2pp)
   Dodecanoate (n-C12:0) [periplasm] + H+ [periplasm] => Dodecanoate (n-C12:0) [cytosol] + H+ [cytosol]

16. Ethanolamine transport inout via proton symport (ETHAt6)
   Ethanolamine [extracellular space] + H+ [extracellular space] => Ethanolamine [cytosol] + H+ [cytosol]
   Genes: WP_093326621.1

17. Iron (II) transport via ABC system (FE2abc)
   ATP [cytosol] + H2O [cytosol] + Fe2+ [extracellular space] => ADP [cytosol] + Fe2+ [cytosol] + H+ [cytosol] + Phosphate [cytosol]
   Genes: WP_093327379.1 or WP_093331318.1 or WP_093333132.1 or (WP_093327379.1 and WP_093327381.1)

18. Formate transport in via proton symport (FORt2)
   Formate [extracellular space] + H+ [extracellular space] => Formate [cytosol] + H+ [cytosol]
   Genes: WP_093322975.1

19. Fumarate reversible transport via symport (FUMt2r)
   Fumarate [extracellular space] + H+ [extracellular space] <=> Fumarate [cytosol] + H+ [cytosol]
   Genes: WP_093317699.1

20. D-galactonate transport via proton symport, reversible (GALCTNt2r)
   D-Galactonate [extracellular space] + H+ [extracellular space] <=> D-Galactonate [cytosol] + H+ [cytosol]
   Genes: WP_093323202.1

21. D galactose transport in via proton symport (GALt2)
   D-Galactose [extracellular space] + H+ [extracellular space] => D-Galactose [cytosol] + H+ [cytosol]
   Genes: WP_093317348.1 or WP_093322658.1

22. Galactitol transport via PEP:Pyr PTS (GALTpts)
   Phosphoenolpyruvate [cytosol] + Galactitol [extracellular space] => Galactitol 1-phosphate [cytosol] + Pyruvate [cytosol]

23. D-galacturonate transport via proton symport, reversible (GALURt2r)
   D-Galacturonate [extracellular space] + H+ [extracellular space] <=> D-Galacturonate [cytosol] + H+ [cytosol]
   Genes: WP_093324706.1

24. D gluconate transport via proton symport (GLCNt2ir)
   H+ [extracellular space] + D Gluconate [extracellular space] => H+ [cytosol] + D Gluconate [cytosol]

25. D-gluconate transport via proton symport, reversible (GLCNt2r)
   D-Gluconate [extracellular space] + H+ [extracellular space] <=> D-Gluconate [cytosol] + H+ [cytosol]
   Genes: WP_093330592.1

26. D-glucuronate transport via proton symport, reversible (GLCURt2r)
   D-Glucuronate [extracellular space] + H+ [extracellular space] <=> D-Glucuronate [cytosol] + H+ [cytosol]
   Genes: WP_093324706.1

27. Glucan transport via ATP transporter (GLUCAN2abc)
   ATP [cytosol] + H2O [cytosol] + Beta-1,3/1,4-glucan (Barley, n=6, Glc beta1->3,4 Glc) [extracellular space] => ADP [cytosol] + H+ [cytosol] + Phosphate [cytosol] + Beta-1,3/1,4-glucan (Barley, n=6, Glc beta1->3,4 Glc) [cytosol]

28. Glucan transport via ATP transporter (GLUCANabc)
   ATP [cytosol] + H2O [cytosol] + Beta-1,3/1,4-glucan (Barley, n=4, Glc beta1->3,4 Glc) [extracellular space] => ADP [cytosol] + H+ [cytosol] + Phosphate [cytosol] + Beta-1,3/1,4-glucan (Barley, n=4, Glc beta1->3,4 Glc) [cytosol]

29. L glutamate transport via proton symport  reversible (GLUt2r)
   L-Glutamate [extracellular space] + H+ [extracellular space] <=> L-Glutamate [cytosol] + H+ [cytosol]
   Genes: WP_093317699.1

30. Na+/glutamate symport (GLUt4)
   L-Glutamate [extracellular space] + Sodium [extracellular space] => L-Glutamate [cytosol] + Sodium [cytosol]
   Genes: WP_093317699.1

31. Glycine betaine transport via ABC system (GLYBabc)
   ATP [cytosol] + H2O [cytosol] + Glycine betaine [extracellular space] => ADP [cytosol] + Glycine betaine [cytosol] + H+ [cytosol] + Phosphate [cytosol]
   Genes: (WP_093316277.1 and WP_093317653.1) or (WP_093317102.1 and WP_093317105.1 and WP_093323428.1)

32. Glycine betaine transport via proton symport, reversible (GLYBt2r)
   Glycine betaine [extracellular space] + H+ [extracellular space] <=> Glycine betaine [cytosol] + H+ [cytosol]
   Genes: WP_093316266.1

33. Glycerol transport via uniport (facilitated diffusion) (GLYCt1)
   Glycerol [extracellular space] => Glycerol [cytosol]
   Genes: WP_093324661.1

34. Hexadecanoate transport via proton symport (HDCAt2pp)
   H+ [periplasm] + Hexadecanoate (n-C16:0) [periplasm] => H+ [cytosol] + Hexadecanoate (n-C16:0) [cytosol]
   Genes: WP_093326394.1

35. L histidine reversible transport via proton symport (HISt2r)
   H+ [extracellular space] + L-Histidine [extracellular space] <=> H+ [cytosol] + L-Histidine [cytosol]
   Genes: WP_093319308.1

36. Inosine transport in via proton symport (INSt2)
   H+ [extracellular space] + Inosine [extracellular space] => H+ [cytosol] + Inosine [cytosol]
   Genes: WP_093324205.1

37. Inositol transport in via proton symport (INSTt2)
   H+ [extracellular space] + Myo-Inositol [extracellular space] <=> H+ [cytosol] + Myo-Inositol [cytosol]

38. Laminoribiose transport via ABC-transporter (LMN2abc)
   ATP [cytosol] + H2O [cytosol] + Laminaribiose [extracellular space] => ADP [cytosol] + H+ [cytosol] + Phosphate [cytosol] + Laminaribiose [cytosol]

39. L lysine transport out via proton antiport reversible (LYSt3r)
   L-Lysine [cytosol] + H+ [extracellular space] => H+ [cytosol] + L-Lysine [extracellular space]
   Genes: WP_093319265.1

40. L malate reversible transport via proton symport (MALt2r)
   H+ [extracellular space] + L-Malate [extracellular space] <=> H+ [cytosol] + L-Malate [cytosol]
   Genes: WP_093317699.1

41. Malate transport via diffusion (periplasm to cytosol) (MALtpp)
   H+ [periplasm] + L-Malate [periplasm] <=> H+ [cytosol] + L-Malate [cytosol]

42. MALTHPabc
   ATP [cytosol] + H2O [cytosol] + Maltoheptaose [extracellular space] => ADP [cytosol] + H+ [cytosol] + Maltoheptaose [cytosol] + Phosphate [cytosol]

43. Mannotetraose transport via ABC transporter (MANTTRabc)
   ATP [cytosol] + H2O [cytosol] + Mannotetraose [extracellular space] => ADP [cytosol] + H+ [cytosol] + Phosphate [cytosol] + Mannotetraose [cytosol]

44. L-methionine transport via ABC system (METabc)
   ATP [cytosol] + H2O [cytosol] + L-Methionine [extracellular space] => ADP [cytosol] + H+ [cytosol] + L-Methionine [cytosol] + Phosphate [cytosol]
   Genes: WP_093325223.1 and WP_093325225.1 and WP_093325228.1

45. Magnesium transport in/out via permease (no H+) (MGt5)
   Magnesium [extracellular space] => Magnesium [cytosol]
   Genes: WP_093321832.1 or WP_093332320.1

46. Manganese transport via ABC system (MNabc), EC 3.6.3.35
   ATP [cytosol] + H2O [cytosol] + Mn2+ [extracellular space] => ADP [cytosol] + H+ [cytosol] + Mn2+ [cytosol] + Phosphate [cytosol]
   Genes: WP_093318602.1 and WP_093318604.1 and WP_093318606.1 and WP_093318615.1

47. Manganese transport in via proton symport (MNt2)
   H+ [extracellular space] + Mn2+ [extracellular space] => H+ [cytosol] + Mn2+ [cytosol]
   Genes: WP_093323076.1 or WP_093324840.1

48. Sodium proton antiporter (H:NA is 2) (NAt3_2)
   Sodium [cytosol] + 2 H+ [extracellular space] => 2 H+ [cytosol] + Sodium [extracellular space]
   Genes: WP_093331336.1

49. Ammonia ireversible transport (periplasm) (NH4tpp_1)
   H+ [periplasm] + Ammonium [periplasm] => H+ [cytosol] + Ammonium [cytosol]
   Genes: WP_093316256.1

50. Nickel transport via ABC system (NIabc), EC 3.6.3.24
   ATP [cytosol] + H2O [cytosol] + Nickel [extracellular space] => ADP [cytosol] + H+ [cytosol] + Nickel [cytosol] + Phosphate [cytosol]

51. O-antigen unit (O5) translocase (OAO5t3pp)
   H+ [periplasm] + Undecaprenyl diphosphate galactose-rhamnose-mannose-abequose-acetyl [cytosol] => H+ [cytosol] + Undecaprenyl diphosphate galactose-rhamnose-mannose-abequose-acetyl [periplasm]

52. O-antigen unit (O5) translocase (OAO5t3ex)
   Undecaprenyl diphosphate galactose-rhamnose-mannose-abequose-acetyl [periplasm] => Undecaprenyl diphosphate galactose-rhamnose-mannose-abequose-acetyl [extracellular space]

53. Octadecanoate transport via proton symport (OCDCAt2pp)
   H+ [periplasm] + Octadecanoate (n-C18:0) [periplasm] => H+ [cytosol] + Octadecanoate (n-C18:0) [cytosol]

54. Octadecenoate transport via proton symport (OCDCEAt2pp)
   H+ [periplasm] + Octadecenoate (n-C18:1) [periplasm] => H+ [cytosol] + Octadecenoate (n-C18:1) [cytosol]

55. Pdima translocase (PDIMAT)
   Phthiocerol dimycocerosate A (Mtb) [cytosol] => Phthiocerol dimycocerosate A (Mtb) [extracellular space]

56. L phenylalanine reversible transport via proton symport (PHEt2r)
   H+ [extracellular space] + L-Phenylalanine [extracellular space] <=> H+ [cytosol] + L-Phenylalanine [cytosol]
   Genes: WP_093319308.1

57. Phosphate transport via ABC system (PIabc), EC 3.6.3.27
   ATP [cytosol] + H2O [cytosol] + Phosphate [extracellular space] => ADP [cytosol] + H+ [cytosol] + 2 Phosphate [cytosol]
   Genes: WP_093325188.1 or (WP_093325188.1 and WP_093325190.1 and WP_093325193.1 and WP_093325195.1)

58. Inorganic diphosphatase (sodium translocation) (PPANA)
   H2O [cytosol] + Sodium [cytosol] + Diphosphate [cytosol] => H+ [cytosol] + 2 Phosphate [cytosol] + Sodium [extracellular space]
   Genes: WP_093327273.1

59. L-proline transport via ABC system (PROabc)
   ATP [cytosol] + H2O [cytosol] + L-Proline [extracellular space] => ADP [cytosol] + H+ [cytosol] + Phosphate [cytosol] + L-Proline [cytosol]
   Genes: (WP_093316277.1 and WP_093317653.1) or (WP_093317102.1 and WP_093317105.1 and WP_093323428.1)

60. Sulfate transport in via proton symport (SO4t2)
   H+ [extracellular space] + Sulfate [extracellular space] => H+ [cytosol] + Sulfate [cytosol]
   Genes: WP_093325139.1

61. Spermidine transport via ABC system (SPMDabc), EC 3.6.3.31
   ATP [cytosol] + H2O [cytosol] + Spermidine [extracellular space] => ADP [cytosol] + H+ [cytosol] + Phosphate [cytosol] + Spermidine [cytosol]

62. Sulfur diffusion (St)
   Sulfur [extracellular space] <=> Sulfur [cytosol]
   Genes: none (spontaneous)

63. Thymidine transport in via proton symport (THMDt2)
   H+ [extracellular space] + Thymidine [extracellular space] => H+ [cytosol] + Thymidine [cytosol]
   Genes: WP_093324205.1

64. L tryptophan reversible transport via proton symport (TRPt2r)
   H+ [extracellular space] + L-Tryptophan [extracellular space] <=> H+ [cytosol] + L-Tryptophan [cytosol]
   Genes: WP_093319308.1

65. L tyrosine reversible transport via proton symport (TYRt2r)
   H+ [extracellular space] + L-Tyrosine [extracellular space] <=> H+ [cytosol] + L-Tyrosine [cytosol]
   Genes: WP_093319308.1

66. Xylotriose ABC transport (XYL3abc)
   ATP [cytosol] + H2O [cytosol] + Xylotriose [extracellular space] => ADP [cytosol] + H+ [cytosol] + Phosphate [cytosol] + Xylotriose [cytosol]

67. Oligo-xylan ABC transport (XYLANabc)
   ATP [cytosol] + H2O [cytosol] + Xylan (4 backbone units, 1 glcur side chain) [extracellular space] => ADP [cytosol] + H+ [cytosol] + Phosphate [cytosol] + Xylan (4 backbone units, 1 glcur side chain) [cytosol]

68. Xylobiose ABC transport (XYLBabc)
   ATP [cytosol] + H2O [cytosol] + Xylobiose [extracellular space] => ADP [cytosol] + H+ [cytosol] + Phosphate [cytosol] + Xylobiose [cytosol]

69. D-xylose transport in via proton symport (XYLt2)
   H+ [extracellular space] + D-Xylose [extracellular space] => H+ [cytosol] + D-Xylose [cytosol]
   Genes: WP_093317348.1 or WP_093329247.1

70. Zinc transport via ABC system (ZNabc), EC 3.6.3.5
   ATP [cytosol] + H2O [cytosol] + Zinc [extracellular space] => ADP [cytosol] + H+ [cytosol] + Phosphate [cytosol] + Zinc [cytosol]

71. Copper transport via ABC system (Cuabc), EC 3.6.3.4
   ATP [cytosol] + H2O [cytosol] + Cu2+ [extracellular space] => ADP [cytosol] + Cu2+ [cytosol] + H+ [cytosol] + Phosphate [cytosol]

72. Copper export via ATPase (Cut1), EC 3.6.3.4
   ATP [cytosol] + Cu2+ [cytosol] + H2O [cytosol] => ADP [cytosol] + H+ [cytosol] + Phosphate [cytosol] + Cu2+ [extracellular space]
   Genes: WP_093318100.1 or WP_093323299.1 or WP_093325324.1

Genes: WP_093324205.1, WP_093319308.1, WP_093317348.1, WP_093319468.1, WP_093317699.1, WP_093318663.1, WP_093316277.1, WP_093317653.1, WP_093318100.1, WP_093323299.1, WP_093325324.1, WP_093323372.1, WP_093326621.1, WP_093327379.1, WP_093331318.1, WP_093333132.1, WP_093327381.1, WP_093322975.1, WP_093323202.1, WP_093322658.1, WP_093324706.1, WP_093330592.1, WP_093317102.1, WP_093317105.1, WP_093323428.1, WP_093316266.1, WP_093324661.1, WP_093326394.1, WP_093319265.1, WP_093325223.1, WP_093325225.1, WP_093325228.1, WP_093321832.1, WP_093332320.1, WP_093318602.1, WP_093318604.1, WP_093318606.1, WP_093318615.1, WP_093323076.1, WP_093324840.1, WP_093331336.1, WP_093316256.1, WP_093325188.1, WP_093325190.1, WP_093325193.1, WP_093325195.1, WP_093327273.1, WP_093325139.1, WP_093329247.1